A KEGG organism pathway
Organism: Streptomyces liliifuscus (Prokaryotes > Bacteria > Actinomycetota > Streptomyces)
The steps and any description are KEGG's general ones. This genome's genes are matched to them by orthology.

[Reactions]
- 2-Hydroxy-5-methyl-1-naphthoate => 2,7-Dihydroxy-5-methyl-1-naphthoate. 2-Hydroxy-5-methyl-1-naphthoate + 2 Reduced ferredoxin + 2 H+ + Oxygen <=> 2,7-Dihydroxy-5-methyl-1-naphthoate + 2 Oxidized ferredoxin + H2O (R10796, EC 1.14.15.31). Catalysed by 2-hydroxy-5-methyl-1-naphthoate 7-hydroxylase: JEQ17_15890, JEQ17_19930, JEQ17_43355, JEQ17_49110.
- NDP-2-amino-4-oxo-2,6-dideoxy-D-galactose <=> NDP-2-amino-2,6-dideoxy-D-galactose (R11433). Catalysed by NDP-hexose 4-ketoreductase: JEQ17_16760.

[Other genes on the map]
- JEQ17_01960: alpha/beta fold hydrolase [K21159]
- JEQ17_09905: epoxide hydrolase [K21159]
- JEQ17_36325: epoxide hydrolase [K21159]
- JEQ17_44745: epoxide hydrolase [K21159]

[Compounds on the reference map, across all species]
L-Tyrosine; Malonyl-CoA; Chorismate; D-Mannose 1-phosphate; 6-Methylsalicylate; C-1027 Chromophore; Aromatized C-1027 chromophore; dTDP-4-dimethylamino-4,6-dideoxy-5-C-methyl-D-allose; 3,4-Dihydro-7-methoxy-2-methylene-3-oxo-2H-1,4-benzoxazine-5-carbonyl-CoA; (S)-3-Chloro-4,5-dihydroxy-beta-phenylalanyl-[pcp]; 3,4-Dihydro-7-methoxy-2-methylene-3-oxo-2H-1,4-benzoxazine-5-carboxylic acid; Calicheamicin gamma(1)I; Neocarzinostatin chromophore; 2-Amino-2-deoxyisochorismate; 3-(1-Carboxyvinyloxy)anthranilate; (S)-3-Chloro-beta-tyrosyl-[pcp]; 2-Hydroxy-7-methoxy-5-methyl-1-naphthoate; 2-Hydroxy-7-methoxy-5-methyl-1-naphthoyl-CoA; 2-Hydroxy-5-methyl-1-naphthoate; 2,7-Dihydroxy-5-methyl-1-naphthoate; Maduropeptin chromophore; Kedarcidin chromophore; 3,4-Dihydro-2-methylene-3-oxo-2H-1,4-benzoxazine-5-carboxylate; 3,4-Dihydro-7-hydroxy-2-methylene-3-oxo-2H-1,4-benzoxazine-5-carboxylate; (S)-beta-Tyrosine; (S)-beta-Tyrosyl-[pcp]; 3-(4-Hydroxyphenyl)-3-oxopropanoyl-[pcp]; 6-Methylsalicylyl-CoA; 3,6-Dimethylsalicylyl-CoA; NDP-D-mannose; NDP-4-oxo-6-deoxy-D-mannose; NDP-2,6-dideoxy-D-glycero-hex-2-enos-4-ulose; NDP-2-amino-4-oxo-2,6-dideoxy-D-galactose; NDP-2-amino-2,6-dideoxy-D-galactose; NDP-2-methylamino-2,6-dideoxy-D-galactose; 3,6,8-Trihydroxy-2-naphthoate; 3,6,7,8-Tetrahydroxy-2-naphthoate; 3-Hydroxy-6,7,8-trimethoxy-2-naphthoate; 3-Hydroxy-7,8-dimethoxy-6-isopropoxy-2-naphthoate; 3-Hydroxy-7,8-dimethoxy-6-isopropoxy-2-naphthoyl-CoA; Azatyrosine; (R)-2-Aza-beta-tyrosine; (R)-2-Aza-beta-tyrosyl-[pcp]; (R)-2-Aza-3-chloro-beta-tyrosyl-[pcp]; Calicheamicinone; Calicheamicin T0; 4-Deoxy-4-thio-alpha-D-digitoxosyl-calicheamicin T0; Calicheamicin PsAg; Calicheamicin alpha1(I); Calicheamicin alpha3(I); Orsellinate-[acp]; 2-Methoxyorsellinate-[acp]; 5-Iodo-2-methoxyorsellinate-[acp]; 3-Hydroxy-5-iodo-2-methoxyorsellinate-[acp]; 5-Iodo-2,3-dimethoxyorsellinate-[acp]; dTDP-4-hydroxyamino-4,6-dideoxy-alpha-D-glucose; dTDP-4-deoxy-4-thio-alpha-D-digitoxose; dTDP-3-O-methyl-beta-L-rhamnose; dTDP-4-ethylamino-3-O-methyl-2,4-dideoxy-L-threo-pentopyranose; 3-Hydroxyhexadeca-4,6,8,10,12,14-hexaenoyl-[acp]; 1,3,5,7,9,11,13-Pentadecaheptaene; 3-(2-Chloro-3-hydroxy-4-methoxyphenyl)-3-hydroxypropanoyl-[pcp]; dTDP-madurosamine

This pathway is Biosynthesis of enediyne antibiotics - Streptomyces liliifuscus.
KEGG pathway slf01059
Class: Metabolism > Metabolism of terpenoids and polyketides

Enediyne natural products are potent antitumor antibiotics produced by a variety of Actinomycetes. Enediyne has a unique structure consisting of three building blocks: aromatic, sugar and enediyne core. The enediyne core contains two acetylenic groups conjugated to a double bond in a 9- or 10-membered ring, and it is synthesized by an iterative type I polyketide synthase and other tailoring proteins. The 10-membered enediyne such as calicheamicin also contains an allylic trisulfide group, which acts as a trigger for diradical formation. This diagram shows the biosynthesis of C-1027, maduropeptin, neocarzinostatin, kedarcidin and calicheamicin. Some aromatic moieties are synthesized via iterative type I polyketide synthases, and others are derived from chorismate and aromatic amino acids such as tyrosine and azatyrosine. Finally, the aromatic and sugar building blocks are attached to the enediyne core by acyltransferases, condensation enzymes and glucosyltransferases.

[Related pathways]
- Phenylalanine, tyrosine and tryptophan biosynthesis; Polyketide sugar unit biosynthesis; Pyruvate metabolism
